Type IX secretion/gliding motility system in Cytophaga hutchinsonii ATCC 33406

Genome GCF_000014145.1 (Bacteroidota); 15 of 17 orthologous groups present.

- PorL, Type IX secretion system/gliding motility motor stator component PorL/GldL (COG6064): CHU_RS00905 (WP_011583580.1, 261 aa)
- PorM, Type IX secretion system/gliding motility motor rotor component PorM/GldM (COG6065): CHU_RS00910 (WP_011583581.1, 531 aa), CHU_RS13875 (WP_011586211.1, 471 aa), CHU_RS16965 (WP_011586832.1, 536 aa)
- PorN, Type IX secretion system/gliding motility periplasmic component PorN/GldN, forms PorK-PorN ring (COG6066): CHU_RS00915 (WP_011583582.1, 286 aa), CHU_RS09935 (WP_041932322.1, 235 aa), CHU_RS12700 (WP_041932750.1, 268 aa)
- PorP, Outer membrane porin, includes type IX secretion system component PorP/SprF (COG6067): CHU_RS00895 (WP_011583578.1, 348 aa), CHU_RS02620 (WP_011583932.1, 292 aa), CHU_RS02950 (WP_011583999.1, 322 aa), CHU_RS03825 (WP_041932173.1, 292 aa), CHU_RS04030 (WP_238379343.1, 294 aa), CHU_RS05650 (WP_041932217.1, 292 aa), CHU_RS07585 (WP_011584945.1, 350 aa), CHU_RS07955 (WP_238379371.1, 340 aa), CHU_RS08140 (WP_041932279.1, 349 aa), CHU_RS08245 (WP_011585075.1, 342 aa), CHU_RS08780 (WP_011585181.1, 348 aa), CHU_RS09305 (WP_011585287.1, 349 aa), CHU_RS10000 (WP_143144187.1, 300 aa), CHU_RS10035 (WP_041932326.1, 297 aa), CHU_RS11970 (WP_262485273.1, 333 aa), CHU_RS11980 (WP_011585832.1, 336 aa), CHU_RS12675 (WP_049755566.1, 330 aa), CHU_RS14200 (WP_011586278.1, 332 aa), CHU_RS16700 (WP_011586777.1, 318 aa), CHU_RS17745 (WP_011586993.1, 318 aa)
- PorQ, Type IX secretion system outer membrane component PorQ (COG6068): CHU_RS14535 (WP_011586342.1, 346 aa)
- PorT, Type IX secretion system outer membrane porin PorT/SprT, contains beta-barrel domain (COG6069): CHU_RS03670 (WP_011584150.1, 169 aa), CHU_RS05000 (WP_011584417.1, 362 aa), CHU_RS07405 (WP_011584905.1, 211 aa), CHU_RS10055 (WP_041932327.1, 214 aa), CHU_RS10925 (WP_041932346.1, 209 aa), CHU_RS11005 (WP_011585633.1, 224 aa), CHU_RS12195 (WP_011585873.1, 255 aa), CHU_RS12380 (WP_049755559.1, 245 aa), CHU_RS12410 (WP_011585913.1, 252 aa), CHU_RS13185 (WP_011586070.1, 225 aa), CHU_RS16685 (WP_011586774.1, 289 aa), CHU_RS17070 (WP_011586853.1, 250 aa), CHU_RS17265 (WP_041932476.1, 212 aa), CHU_RS17920 (WP_011587028.1, 220 aa)
- PorU, Type IX secretion system sortase component PorU (COG6070): CHU_RS15770 (WP_011586587.1, 1296 aa)
- PorV, Type IX secretion system outer membrane component PorV/LptO (COG6071): CHU_RS07625 (WP_041932273.1, 366 aa), CHU_RS15775 (WP_011586588.1, 386 aa)
- PorW, Type IX secretion system component PorW/SprE, contains TPR repeats (COG6072): CHU_RS00930 (WP_011583585.1, 794 aa)
- Plug, Type IX secretion system periplasmic plug component (COG6074): CHU_RS10820 (WP_011585597.1, 419 aa)
- PorX, Response regulator PorX of type IX secretion system, combines REC and PglZ domains (COG6076): CHU_RS05075 (WP_011584432.1, 518 aa)
- SprA, Type IX secretion system outer membrane translocon component Sov/SprA (COG6073): CHU_RS00150 (WP_238379318.1, 2320 aa)
- SprB, Cell surface protein, contains SprB repeat of type IX secretion system (COG6075): CHU_RS02955 (WP_011584000.1, 1547 aa), CHU_RS05640 (WP_041932216.1, 367 aa), CHU_RS10045 (WP_011585434.1, 384 aa), CHU_RS14190 (WP_011586276.1, 1064 aa), CHU_RS14195 (WP_041932420.1, 574 aa), CHU_RS19405 (WP_011585605.1, 2402 aa)
- CTD-A, Type IX system secreted protein, contains C-terminal sorting domain type A (COG6083): CHU_RS01145 (WP_011583628.1, 948 aa), CHU_RS01315 (WP_011583661.1, 885 aa), CHU_RS01390 (WP_011583676.1, 604 aa), CHU_RS01745 (WP_177254133.1, 886 aa), CHU_RS01785 (WP_011583758.1, 109 aa), CHU_RS01830 (WP_011583767.1, 857 aa), CHU_RS02120 (WP_011583826.1, 582 aa), CHU_RS02145 (WP_011583832.1, 2443 aa), CHU_RS02160 (WP_041932137.1, 799 aa), CHU_RS02225 (WP_011583849.1, 1394 aa), CHU_RS02270 (WP_143143954.1, 537 aa), CHU_RS02380 (WP_011583883.1, 302 aa), CHU_RS02385 (WP_011583884.1, 278 aa), CHU_RS02390 (WP_011583885.1, 278 aa), CHU_RS02395 (WP_011583886.1, 283 aa), CHU_RS02585 (WP_238379330.1, 715 aa), CHU_RS03080 (WP_011584025.1, 403 aa), CHU_RS03495 (WP_011584112.1, 733 aa), CHU_RS03635 (WP_011584143.1, 282 aa), CHU_RS03765 (WP_238379341.1, 833 aa), CHU_RS03770 (WP_011584171.1, 819 aa), CHU_RS03820 (WP_041932172.1, 729 aa), CHU_RS03885 (WP_011584194.1, 692 aa), CHU_RS03920 (WP_011584202.1, 461 aa), CHU_RS03945 (WP_011584207.1, 946 aa), CHU_RS04075 (WP_177254137.1, 875 aa), CHU_RS04090 (WP_011584239.1, 1046 aa), CHU_RS04250 (WP_011584272.1, 1053 aa), CHU_RS04260 (WP_011584274.1, 1051 aa), CHU_RS04380 (WP_011584298.1, 545 aa), CHU_RS04480 (WP_011584316.1, 730 aa), CHU_RS04560 (WP_049755461.1, 1955 aa), CHU_RS04565 (WP_011584333.1, 1976 aa), CHU_RS04770 (WP_041932197.1, 851 aa), CHU_RS05010 (WP_011584419.1, 1525 aa), CHU_RS05130 (WP_011584443.1, 1295 aa), CHU_RS05135 (WP_011584444.1, 827 aa), CHU_RS05250 (WP_011584467.1, 2690 aa), CHU_RS05370 (WP_177254164.1, 831 aa), CHU_RS05385 (WP_011584496.1, 425 aa), CHU_RS05395 (WP_011584498.1, 1302 aa), CHU_RS05655 (WP_011584552.1, 991 aa), CHU_RS05685 (WP_081428651.1, 82 aa), CHU_RS05870 (WP_011584596.1, 1031 aa), CHU_RS05935 (WP_011584609.1, 1657 aa), CHU_RS06500 (WP_011584722.1, 2042 aa), CHU_RS06505 (WP_011584723.1, 978 aa), CHU_RS07095 (WP_011584842.1, 1024 aa), CHU_RS07120 (WP_011584847.1, 786 aa), CHU_RS07805 (WP_041932276.1, 529 aa), CHU_RS07825 (WP_011584993.1, 545 aa), CHU_RS08020 (WP_011585033.1, 639 aa), CHU_RS08465 (WP_011585116.1, 241 aa), CHU_RS08715 (WP_011585168.1, 550 aa), CHU_RS09080 (WP_041932300.1, 939 aa), CHU_RS09675 (WP_011585361.1, 797 aa), CHU_RS09970 (WP_081428661.1, 1027 aa), CHU_RS09985 (WP_011585422.1, 1217 aa), CHU_RS09995 (WP_011585424.1, 1474 aa), CHU_RS10025 (WP_011585430.1, 446 aa), CHU_RS10030 (WP_011585431.1, 460 aa), CHU_RS10270 (WP_011585485.1, 674 aa), CHU_RS10435 (WP_011585519.1, 688 aa), CHU_RS10955 (WP_011585623.1, 846 aa), CHU_RS11235 (WP_011585682.1, 461 aa), CHU_RS11580 (WP_049755547.1, 1150 aa), CHU_RS11665 (WP_041932359.1, 1439 aa), CHU_RS11855 (WP_177254171.1, 837 aa), CHU_RS12290 (WP_011585892.1, 1116 aa), CHU_RS13180 (WP_011586069.1, 330 aa), CHU_RS13710 (WP_011586176.1, 392 aa), CHU_RS13860 (WP_011586208.1, 915 aa), CHU_RS13955 (WP_011586227.1, 1243 aa), CHU_RS14085 (WP_041932415.1, 1547 aa), CHU_RS14170 (WP_011586272.1, 763 aa), CHU_RS14180 (WP_011586274.1, 1329 aa), CHU_RS14210 (WP_011586280.1, 678 aa), CHU_RS14430 (WP_148206042.1, 608 aa), CHU_RS14685 (WP_049755580.1, 232 aa), CHU_RS14960 (WP_011586426.1, 673 aa), CHU_RS15085 (WP_011586451.1, 598 aa), CHU_RS15090 (WP_011586452.1, 588 aa), CHU_RS15095 (WP_011586454.1, 787 aa), CHU_RS15100 (WP_011586455.1, 595 aa), CHU_RS15825 (WP_011586598.1, 953 aa), CHU_RS15830 (WP_011586600.1, 976 aa), CHU_RS15900 (WP_011586616.1, 445 aa), CHU_RS15980 (WP_011586631.1, 524 aa), CHU_RS16235 (WP_011586683.1, 434 aa), CHU_RS16360 (WP_011586708.1, 565 aa), CHU_RS16760 (WP_011586791.1, 5453 aa), CHU_RS16945 (WP_177254175.1, 246 aa), CHU_RS17075 (WP_011586854.1, 307 aa), CHU_RS17410 (WP_011586927.1, 291 aa), CHU_RS17565 (WP_011586956.1, 366 aa), CHU_RS18465 (WP_081428671.1, 796 aa), CHU_RS18725 (WP_011583759.1, 815 aa), CHU_RS18735 (WP_011583838.1, 568 aa), CHU_RS18740 (WP_143143955.1, 1047 aa), CHU_RS18765 (WP_081428646.1, 1313 aa), CHU_RS18770 (WP_011584241.1, 2416 aa), CHU_RS18805 (WP_011584353.1, 1452 aa), CHU_RS18825 (WP_011584545.1, 1288 aa), CHU_RS18830 (WP_011584627.1, 1748 aa), CHU_RS18835 (WP_011584673.1, 192 aa), CHU_RS18860 (WP_238379373.1, 850 aa), CHU_RS18900 (WP_081428665.1, 367 aa), CHU_RS18905 (WP_011585529.1, 1108 aa), CHU_RS18950 (WP_011586115.1, 564 aa), CHU_RS18955 (WP_011586138.1, 1051 aa), CHU_RS19005 (WP_049755587.1, 1005 aa), CHU_RS19050 (WP_177254161.1, 1219 aa), CHU_RS19145 (WP_011584626.1, 1414 aa), CHU_RS19195 (WP_081428662.1, 1546 aa), CHU_RS19200 (WP_011585423.1, 1247 aa), CHU_RS19305 (WP_081428666.1, 1126 aa), CHU_RS19530 (WP_011584625.1, 1275 aa), CHU_RS19830 (WP_011584547.1, 1266 aa)
- CTD-B, Type IX system secreted protein, contains C-terminal sorting domain type B (COG6085): CHU_RS02290 (WP_011583864.1, 581 aa), CHU_RS02955 (WP_011584000.1, 1547 aa), CHU_RS03835 (WP_011584184.1, 364 aa), CHU_RS05635 (WP_011584548.1, 539 aa), CHU_RS05640 (WP_041932216.1, 367 aa), CHU_RS06090 (WP_011584637.1, 1259 aa), CHU_RS07575 (WP_011584943.1, 3851 aa), CHU_RS07950 (WP_011585019.1, 1245 aa), CHU_RS08235 (WP_011585073.1, 1313 aa), CHU_RS08790 (WP_041932292.1, 740 aa), CHU_RS09060 (WP_011585237.1, 1059 aa), CHU_RS09310 (WP_143144037.1, 3674 aa), CHU_RS10010 (WP_011585427.1, 354 aa), CHU_RS10050 (WP_011585435.1, 565 aa), CHU_RS11965 (WP_143144117.1, 1355 aa), CHU_RS11975 (WP_238379272.1, 1115 aa), CHU_RS12015 (WP_072356023.1, 887 aa), CHU_RS12255 (WP_041932374.1, 611 aa), CHU_RS12305 (WP_238379276.1, 2268 aa), CHU_RS12420 (WP_177254149.1, 652 aa), CHU_RS12665 (WP_011585966.1, 1466 aa), CHU_RS13020 (WP_143144016.1, 632 aa), CHU_RS14190 (WP_011586276.1, 1064 aa), CHU_RS14195 (WP_041932420.1, 574 aa), CHU_RS15690 (WP_041932448.1, 2040 aa), CHU_RS16705 (WP_011586778.1, 2367 aa), CHU_RS16710 (WP_238379303.1, 2413 aa), CHU_RS16715 (WP_238379304.1, 2452 aa), CHU_RS16725 (WP_011586782.1, 2807 aa), CHU_RS17740 (WP_041932486.1, 2387 aa), CHU_RS18045 (WP_011587053.1, 1111 aa), CHU_RS19035 (WP_177254190.1, 2755 aa), CHU_RS19405 (WP_011585605.1, 2402 aa)
Not found in this genome: PorK (COG6063), CTD-C (COG6086)
